Organism: Pisum sativum
Source: MapMan bin assignment (PLAZA 5.0)

Genes assigned to this bin (4):
Psat7g196840, Psat4g141040, Psat1g010920, Psat1g010880

MapMan bin: RNA processing > RNA surveillance > mRNA deadenylation-dependent decay > mRNA decay factor (PAT1)
Identifier: 16.4.2.5
Parent bin: RNA processing > RNA surveillance > mRNA deadenylation-dependent decay
